# RNA processing > organelle machinery > ribonuclease activities > polynucleotide phosphorylase (PNP)

Organism: Glycine max
Source: MapMan bin assignment (PLAZA 5.0)

Genes assigned to this bin (4):
- Glyma.19G116700
- LOC100816982 (polyribonucleotide nucleotidyltransferase 2, mitochondrial)
- LOC100819741 (polyribonucleotide nucleotidyltransferase 1, chloroplastic)
- LOC102669209 (polyribonucleotide nucleotidyltransferase 2, mitochondrial)

Identifier: 16.11.1.1
Parent bin: RNA processing > organelle machinery > ribonuclease activities
